# Limonene and pinene degradation - Halopseudomonas pelagia
KEGG pathway hpeg00903
Organism: Halopseudomonas pelagia (Prokaryotes > Bacteria > other Gammaproteobacteria > Halopseudomonas)
The steps and any description are KEGG's general ones. This genome's genes are matched to them by orthology.
Class: Metabolism > Metabolism of terpenoids and polyketides

Reactions
Perillyl aldehyde => Perillic acid. Perillyl aldehyde + H2O + NAD+ <=> Perillic acid + NADH + H+ (R06366, EC 1.2.1.3). Catalysed by aldehyde dehydrogenase (NAD+): EAO82_09170, EAO82_13165, EAO82_00345.
Limonene-1,2-epoxide => Limonene-1,2-diol. Limonene-1,2-epoxide + H2O <=> Limonene-1,2-diol (R05784, EC 3.3.2.8). Catalysed by limonene-1,2-epoxide hydrolase: EAO82_09060.
(4S)-Limonene-1,2-epoxide => (1R,2R,4S)-Limonene-1,2-diol. (4S)-Limonene-1,2-epoxide + H2O <=> (1R,2R,4S)-Limonene-1,2-diol (R09387, EC 3.3.2.8). Catalysed by limonene-1,2-epoxide hydrolase: EAO82_09060.
